MapMan bin: Coenzyme metabolism > iron-sulfur cluster assembly machinery > cytosolic CIA system
Species: Oryza sativa ssp. japonica
Database: MapMan bin assignment (PLAZA 5.0)
Identifier: 7.11.3
Parent bin: Coenzyme metabolism > iron-sulfur cluster assembly machinery
Child terms with annotated genes: Coenzyme metabolism > iron-sulfur cluster assembly machinery > cytosolic CIA system > assembly phase (4); Coenzyme metabolism > iron-sulfur cluster assembly machinery > cytosolic CIA system > transfer phase (5)

Coenzyme metabolism > iron-sulfur cluster assembly machinery > cytosolic CIA system > assembly phase (4):
- LOC4324160 (NADPH-dependent diflavin oxidoreductase 1)
- LOC4336210 (cytosolic Fe-S cluster assembly factor NBP35)
- LOC4337380 (anamorsin homolog 1-like)
- LOC9266719 (anamorsin homolog 2-like)

Coenzyme metabolism > iron-sulfur cluster assembly machinery > cytosolic CIA system > transfer phase (5):
- LOC4336847 (protein AE7)
- LOC4334110 (protein NAR1)
- LOC4334287 (protein AE7-like 1)
- LOC4342847 (protein CIA1)
- LOC4342544 (MMS19 nucleotide excision repair protein homolog)
